Organism: Physcomitrium patens
Source: MapMan bin assignment (PLAZA 5.0)

Genes assigned to this bin (1):
- LOC112277043 (alternative NAD(P)H-ubiquinone oxidoreductase C1, chloroplastic/mitochondrial)

MapMan bin: Cellular respiration > oxidative phosphorylation > alternative NAD(P)H dehydrogenase activities > type-II NAD(P)H dehydrogenase activities > NAD(P)H dehydrogenase (NDC)
Identifier: 2.4.2.1.3
Parent bin: Cellular respiration > oxidative phosphorylation > alternative NAD(P)H dehydrogenase activities > type-II NAD(P)H dehydrogenase activities
